Organism: Burkholderia thailandensis E264. Proteins placed by automatic annotation (unreviewed entries).

Sub-pathway: L-tryptophan from chorismate
Step 1 of 5: anthranilate synthase (EC 4.1.3.27). Genes: trpE (BTH_I2909, Q2SUI3)
  chorismate + L-glutamine = anthranilate + pyruvate + L-glutamate + H(+) [RHEA:21732]
Step 3 of 5: phosphoribosylanthranilate isomerase (EC 5.3.1.24). Genes: trpF (BTH_II0678, Q2T7H2)
  N-(5-phospho-beta-D-ribosyl)anthranilate = 1-(2-carboxyphenylamino)-1-deoxy-D-ribulose 5-phosphate [RHEA:21540]
Step 5 of 5: tryptophan synthase (EC 4.2.1.20). Genes: trpB (BTH_II0679, Q2T7H1)
  (1S,2R)-1-C-(indol-3-yl)glycerol 3-phosphate + L-serine = D-glyceraldehyde 3-phosphate + L-tryptophan + H2O [RHEA:10532]

Pathway: L-tryptophan biosynthesis (amino-acid biosynthesis) in Burkholderia thailandensis E264.
